# O-Antigen nucleotide sugar biosynthesis - Crystallibacter crystallopoietes
KEGG pathway acry00541
Organism: Crystallibacter crystallopoietes (Prokaryotes > Bacteria > Actinomycetota > Crystallibacter)
The steps and any description are KEGG's general ones. This genome's genes are matched to them by orthology.
Class: Metabolism > Glycan biosynthesis and metabolism

## dTDP-L-Rha biosynthesis, Glc-1P => dTDP-L-Rha (module M00793, complete in this genome)
1) D-Glucose 1-phosphate => dTDP-glucose. dTTP + D-Glucose 1-phosphate <=> Diphosphate + dTDP-glucose (R02328, EC 2.7.7.24). Catalysed by glucose-1-phosphate thymidylyltransferase: AC20117_14795.
2) dTDP-glucose => dTDP-4-oxo-6-deoxy-D-glucose. dTDP-glucose <=> dTDP-4-oxo-6-deoxy-D-glucose + H2O (R06513, EC 4.2.1.46). Catalysed by dTDP-glucose 4,6-dehydratase: AC20117_14800.
3) dTDP-4-oxo-6-deoxy-D-glucose <=> dTDP-4-dehydro-beta-L-rhamnose (R06514, EC 5.1.3.13). Catalysed by dTDP-4-dehydrorhamnose 3,5-epimerase/reductase: AC20117_14805.
4) dTDP-4-dehydro-beta-L-rhamnose => dTDP-L-rhamnose. dTDP-L-rhamnose + NADP+ <=> dTDP-4-dehydro-beta-L-rhamnose + NADPH + H+ (R02777, EC 1.1.1.133). Catalysed by dTDP-4-dehydrorhamnose 3,5-epimerase/reductase: AC20117_14805.

## ADP-LDmanHep biosynthesis, sedoheptulose-7P => ADP-LDmanHep (module M00064, partly present)
1) Sedoheptulose 7-phosphate <=> D-glycero-beta-D-manno-Heptose 7-phosphate (R05645, EC 5.3.1.28). Catalysed by D-sedoheptulose 7-phosphate isomerase: AC20117_03435.
2) D-glycero-beta-D-manno-Heptose 7-phosphate => D-glycero-beta-D-manno-Heptose 1,7-bisphosphate. ATP + D-glycero-beta-D-manno-Heptose 7-phosphate <=> ADP + D-glycero-beta-D-manno-Heptose 1,7-bisphosphate (R05646, EC 2.7.1.167). Catalysed by D-beta-D-heptose 7-phosphate kinase / D-beta-D-heptose 1-phosphate adenosyltransferase: AC20117_03410, AC20117_03430.
3) D-glycero-beta-D-manno-Heptose 1,7-bisphosphate => D-glycero-beta-D-manno-Heptose 1-phosphate. D-glycero-beta-D-manno-Heptose 1,7-bisphosphate + H2O <=> D-glycero-beta-D-manno-Heptose 1-phosphate + Orthophosphate (R05647, EC 3.1.3.82). Catalysed by D-glycero-D-manno-heptose 1,7-bisphosphate phosphatase: AC20117_03455.
4) D-glycero-beta-D-manno-Heptose 1-phosphate => ADP-D-glycero-beta-D-manno-heptose. ATP + D-glycero-beta-D-manno-Heptose 1-phosphate <=> Diphosphate + ADP-D-glycero-beta-D-manno-heptose (R05644, EC 2.7.7.70). Catalysed by D-beta-D-heptose 7-phosphate kinase / D-beta-D-heptose 1-phosphate adenosyltransferase: AC20117_03410, AC20117_03430.
5) ADP-D-glycero-beta-D-manno-heptose => ADP-L-glycero-beta-D-manno-heptose. Reaction R05176. No gene is listed for this step.

## GDP-DDmanHep biosynthesis, sedoheptulose-7P => GDP-DDmanHep (module M01028, partly present)
1) Sedoheptulose 7-phosphate <=> D-glycero-alpha-D-manno-Heptose 7-phosphate (R09769, EC 5.3.1.28). Catalysed by D-sedoheptulose 7-phosphate isomerase: AC20117_03435.
2) D-glycero-alpha-D-manno-Heptose 7-phosphate => D-glycero-alpha-D-manno-Heptose 1,7-bisphosphate. Reaction R09770. No gene is listed for this step.
3) D-glycero-alpha-D-manno-Heptose 1,7-bisphosphate => D-glycero-alpha-D-manno-Heptose 1-phosphate. D-glycero-alpha-D-manno-Heptose 1,7-bisphosphate + H2O <=> D-glycero-alpha-D-manno-Heptose 1-phosphate + Orthophosphate (R09771, EC 3.1.3.83). Catalysed by D-glycero-D-manno-heptose 1,7-bisphosphate phosphatase: AC20117_03455.
4) D-glycero-alpha-D-manno-Heptose 1-phosphate => GDP-D-glycero-alpha-D-manno-heptose. Reaction R09772. No gene is listed for this step.

## Further reactions
* UDP-glucose => UDP-glucuronate. UDP-glucose + H2O + 2 NAD+ <=> UDP-glucuronate + 2 NADH + 2 H+ (R00286, EC 1.1.1.22). Catalysed by UDPglucose 6-dehydrogenase: AC20117_15815.
* N-Acetyl-D-mannosamine 6-phosphate <=> N-Acetylneuraminate 9-phosphate. N-Acetylneuraminate 9-phosphate + Orthophosphate <=> N-Acetyl-D-mannosamine 6-phosphate + Phosphoenolpyruvate + H2O (R04435, EC 2.5.1.56). Catalysed by N-acetylneuraminate synthase: AC20117_06350.
* CDP-4-dehydro-6-deoxy-D-glucose => CDP-4-dehydro-3,6-dideoxy-D-glucose. CDP-4-dehydro-3,6-dideoxy-D-glucose + NAD+ + H2O <=> CDP-4-dehydro-6-deoxy-D-glucose + NADH + H+ (R03391, EC 1.17.1.1). Catalysed by CDP-4-dehydro-6-deoxyglucose reductase, E3: AC20117_22195.
* CDP-4-dehydro-6-deoxy-D-glucose => CDP-4-dehydro-3,6-dideoxy-D-glucose. CDP-4-dehydro-3,6-dideoxy-D-glucose + NADP+ + H2O <=> CDP-4-dehydro-6-deoxy-D-glucose + NADPH + H+ (R03392, EC 1.17.1.1). Catalysed by CDP-4-dehydro-6-deoxyglucose reductase, E3: AC20117_22195.
* UDP-N-acetyl-alpha-D-glucosamine => UDP-N-acetyl-2-amino-2-deoxy-D-glucuronate. UDP-N-acetyl-alpha-D-glucosamine + 2 NAD+ + H2O <=> UDP-N-acetyl-2-amino-2-deoxy-D-glucuronate + 2 NADH + 2 H+ (R00421, EC 1.1.1.136). Catalysed by UDP-N-acetyl-D-glucosamine dehydrogenase: AC20117_14220.
* UDP-2-acetamido-3-amino-2,3-dideoxy-alpha-D-glucuronate => UDP-2,3-diacetamido-2,3-dideoxy-alpha-D-glucuronate. Acetyl-CoA + UDP-2-acetamido-3-amino-2,3-dideoxy-alpha-D-glucuronate <=> CoA + UDP-2,3-diacetamido-2,3-dideoxy-alpha-D-glucuronate (R10100, EC 2.3.1.201). Catalysed by UDP-2-acetamido-3-amino-2,3-dideoxy-glucuronate N-acetyltransferase: AC20117_00200.
* N-Acetyl-D-mannosamine => N-Acetylneuraminate. N-Acetylneuraminate + Orthophosphate <=> N-Acetyl-D-mannosamine + Phosphoenolpyruvate + H2O (R01804, EC 2.5.1.56). Catalysed by N-acetylneuraminate synthase: AC20117_06350.
* D-Mannose 1-phosphate <=> GDP-mannose. GTP + D-Mannose 1-phosphate <=> Diphosphate + GDP-mannose (R00885, EC 2.7.7.13). Catalysed by mannose-1-phosphate guanylyltransferase: AC20117_13710, AC20117_14715.
* D-Glucose 1-phosphate <=> UDP-glucose. UTP + D-Glucose 1-phosphate <=> Diphosphate + UDP-glucose (R00289, EC 2.7.7.9). Catalysed by UTP--glucose-1-phosphate uridylyltransferase: AC20117_00920.
* N-Acetyl-alpha-D-glucosamine 1-phosphate => UDP-N-acetyl-alpha-D-glucosamine. UTP + N-Acetyl-alpha-D-glucosamine 1-phosphate <=> Diphosphate + UDP-N-acetyl-alpha-D-glucosamine (R00416, EC 2.7.7.23). Catalysed by bifunctional UDP-N-acetylglucosamine pyrophosphorylase / glucosamine-1-phosphate N-acetyltransferase: AC20117_14295.

## Modules complete in this genome
* dTDP-L-Rha biosynthesis, Glc-1P => dTDP-L-Rha (M00793)
